Carbohydrate-active enzymes of one genome, by CAZy family (locus or protein name [GenBank protein]).
Glycoside Hydrolases (GH) in 31 proteins; GlycosylTransferases (GT) in 47 proteins; Carbohydrate Esterases (CE) in 13 proteins; Auxiliary Activitys (AA) in 2 proteins; Carbohydrate-Binding Modules (CBM) in 17 proteins

GH1
  CPZ31_18840 [ATI60924.1]
GH4
  CPZ31_26060 [ATI62277.1]
GH8
  CPZ31_12875 [ATI59832.1]
GH13
  CPZ31_03065 (TreC) [ATI58036.1]
  CPZ31_17460 [ATI60666.1]
  CPZ31_01970 [ATI57836.1]
  CPZ31_20135 [ATI61173.1]
  CPZ31_05680 [ATI58508.1]
GH18
  CPZ31_18660 [ATI60890.1]
GH18+CBM2
  CPZ31_02045 [ATI57850.1]
GH18+CE4+GT2
  CPZ31_17150 [ATI60609.1]
GH23
  CPZ31_12015 [ATI59688.1]
  CPZ31_08190 [ATI58985.1]
GH25
  CPZ31_13600 [ATI59964.1]
  CPZ31_17245 [ATI60624.1]
  CPZ31_18465 [ATI60853.1]
  CPZ31_10990 [ATI59506.1]
GH32
  CPZ31_03780 [ATI58161.1]
GH73
  CPZ31_12030 [ATI59691.1]
  CPZ31_04425 [ATI58276.1]
GH113
  CPZ31_16260 [ATI60447.1]
GH126
  CPZ31_26130 [ATI62291.1]
GH170
  CPZ31_04125 [ATI58223.1]
  CPZ31_03945 [ATI58190.1]
  CPZ31_03975 [ATI58196.1]
GHnc
  CPZ31_09395 [ATI59212.1]
GT1
  CPZ31_13480 [ATI59942.1]
  CPZ31_09915 [ATI59305.1]
GT2
  CPZ31_27255 [ATI62506.1]
  CPZ31_07840 [ATI58916.1]
  CPZ31_26235 [ATI62310.1]
  CPZ31_05940 [ATI58557.1]
  CPZ31_05960 [ATI58561.1]
  CPZ31_17165 [ATI60612.1]
  CPZ31_27270 [ATI62509.1]
  CPZ31_26435 [ATI62350.1]
  CPZ31_10760 [ATI59463.1]
GT2+GT2
  CPZ31_02355 [ATI57909.1]
  CPZ31_02370 [ATI57912.1]
  CPZ31_09260 [ATI59187.1]
  CPZ31_14580 [ATI60150.1]
  CPZ31_14600 [ATI60153.1]
  CPZ31_14595 [ATI62676.1]
GT4
  CPZ31_26425 [ATI62348.1]
  CPZ31_07845 [ATI58917.1]
  CPZ31_07555 (BshA) [ATI58865.1]
  CPZ31_23950 [ATI61895.1]
  CPZ31_26420 [ATI62347.1]
  CPZ31_27220 [ATI62500.1]
GT4+GT2
  CPZ31_01470 [ATI57739.1]
GT5
  CPZ31_24520 [ATI62745.1]
GT26
  CPZ31_13845 [ATI60010.1]
  CPZ31_27215 [ATI62499.1]
GT28
  CPZ31_21390 [ATI61409.1]
  CPZ31_18780 [ATI60913.1]
  CPZ31_02390 [ATI57916.1]
  CPZ31_19590 (MurG) [ATI62715.1]
GT35
  CPZ31_24515 [ATI62003.1]
GT51
  CPZ31_07630 [ATI58879.1]
  CPZ31_02610 [ATI57949.1]
  CPZ31_07150 [ATI58788.1]
  CPZ31_11050 [ATI59516.1]
  CPZ31_26990 [ATI62454.1]
  CPZ31_05310 [ATI58441.1]
GT119
  CPZ31_19595 [ATI61070.1]
  CPZ31_19785 [ATI61106.1]
  CPZ31_20890 [ATI61315.1]
  CPZ31_05935 [ATI58556.1]
GT121
  CPZ31_26415 [ATI62346.1]
  CPZ31_07835 [ATI58915.1]
GTnc+GTnc
  CPZ31_17615 [ATI60696.1]
CE4
  CPZ31_08775 [ATI59095.1]
  CPZ31_26035 [ATI62272.1]
  CPZ31_14205 [ATI60080.1]
  CPZ31_09355 [ATI59204.1]
  CPZ31_09420 [ATI59216.1]
  CPZ31_18165 (PdaB) [ATI60799.1]
  CPZ31_02255 (PdaA) [ATI57890.1]
  CPZ31_19070 [ATI60969.1]
  CPZ31_00750 (PdaB) [ATI57623.1]
  CPZ31_15450 [ATI60304.1]
CE9
  CPZ31_20345 (NagA) [ATI62722.1]
CE14
  CPZ31_07550 (Bshb1) [ATI58864.1]
AA10
  CPZ31_13625 [ATI59969.1]
AA10+CBM5
  CPZ31_13475 [ATI59941.1]
CBM5
  CPZ31_16155 [ATI60427.1]
CBM32
  CPZ31_11800 [ATI59651.1]
  CPZ31_08980 [ATI59133.1]
CBM34+GH13
  CPZ31_20130 [ATI61172.1]
CBM41+CBM48+GH13
  CPZ31_13165 (PulA) [ATI59883.1]
CBM48+GH13
  CPZ31_24535 [ATI62006.1]
CBM50
  CPZ31_07305 [ATI58819.1]
  CPZ31_22435 (SpoviD) [ATI61611.1]
  CPZ31_07270 [ATI58812.1]
  CPZ31_22275 [ATI61579.1]
CBM50+CBM50
  CPZ31_18855 [ATI60927.1]
CBM50+CBM50+GH18
  CPZ31_18115 [ATI60789.1]
CBM68+CBM48+GH13
  CPZ31_23655 (PulA) [ATI61840.1]

The entry described above is Bacillus cereus BHU1.